Organism: Gallaecimonas xiamenensis 3-C-1. Proteins placed by automatic annotation (unreviewed entries).

Other members. Genes: B3C1_01610 (K2JSI0)

Pathway: protein glycosylation (protein modification) in Gallaecimonas xiamenensis 3-C-1.
